MapMan bin: Protein modification > targeting peptide maturation > plastid > plastidial protease (EGY)
Species: Aegilops tauschii
Database: MapMan bin assignment (PLAZA 5.0)
Identifier: 18.11.3.1
Parent bin: Protein modification > targeting peptide maturation > plastid

Genes assigned to this bin (2):
- AET3Gv20121800
- AET5Gv20997100
